One subsystem of EMBL GEMs Salimicrobium halophilum DSM 4771, a genome-scale metabolic model of Salimicrobium halophilum DSM 4771: 13 reactions and 10 genes.
The model file names no subsystems; reactions are grouped by the subsystem or pathway that their identifiers have in BiGG, VMH, KEGG or MetaCyc, so a group may be only a fragment of its pathway.

1. Aldehyde dehydrogenase  propanal  NAD
   H2O + NAD+ + Propanal → 2 H+ + NADH + Propionate (n-C3:0)  (cytosol)
   Genes: WP_093194523.1

2. Aldehyde dehydrogenase  aminoacetaldehyde  NAD
   H2O + NAD+ + Aminoacetaldehyde → Glycine + H+ + NADH  (cytosol)
   Genes: WP_093194523.1

3. Aldehyde dehydrogenase  hexanal  NAD, EC 1.2.1.3, 1.2.1.36, 1.2.1.48
   H2O + NAD+ + Hexanal → 2 H+ + Hexanoate (n-C6:0) + NADH  (cytosol)
   Genes: WP_093194523.1

4. Arabinose reductase, EC 1.1.1.2, 1.1.1.21
   L-Arabinose + H+ + NADPH ⇌ NADP+ + L Arabinitol  (cytosol)
   Genes: WP_093193553.1

5. Beta glucosidase  cellobiose, EC 3.2.1.21, 3.2.1.74
   H2O + Cellobiose → 2 D-Glucose  (extracellular space)
   Genes: WP_093193770.1

6. Beta glucosidase  methyl alpha D glucoside, EC 3.2.1.21
   H2O + Alpha Methyl D glucoside → D-Glucose + Methanol  (extracellular space)
   Genes: WP_093193770.1

7. Beta glucosidase, EC 3.2.1.21
   H2O + Beta Methylglucoside → D-Glucose + Methanol  (extracellular space)
   Genes: WP_093193770.1

8. Glyoxalate carboligase, EC 4.1.1.47
   2 Glyoxylate + H+ → CO2 + 2 Hydroxy 3 oxopropanoate  (cytosol)
   Genes: WP_093193741.1

9. 2 hydroxy 3 oxopropionate reductase  NAD, EC 1.1.1, 1.1.1.60
   (R)-Glycerate + NAD+ ⇌ H+ + NADH + 2 Hydroxy 3 oxopropanoate  (cytosol)

10. Gluconokinase, EC 2.7.1.12
   ATP + D Gluconate → 6-Phospho-D-gluconate + ADP + H+  (cytosol)
   Genes: WP_093192790.1

11. Maltodextrin glucosidase  dextrin
   2 H2O + Dextrin → 2 D-Glucose  (cytosol)
   Genes: WP_093193411.1

12. B phosphoglucomutase, EC 5.4.2.6
   Beta D glucose 6 phosphate ⇌ Beta D Glucose 1 phosphate  (cytosol)
   Genes: WP_093194119.1

13. Succinate dehydrogenase
   FADH2 [cytosol] + 2 H+ [extracellular space] + Menaquinone 7 [cytosol] → FAD [cytosol] + 2 H+ [cytosol] + Menaquinol 7 [cytosol]
   Genes: WP_093194359.1 and WP_093194360.1 and WP_093194361.1

Genes: WP_093194523.1, WP_093193553.1, WP_093193770.1, WP_093193741.1, WP_093192790.1, WP_093193411.1, WP_093194119.1, WP_093194359.1, WP_093194360.1, WP_093194361.1

Subsystem: Carbohydrates and related molecules